Riboflavin/FAD biosynthesis in Claveliimonas bilis c-25

Genome GCF_020892095.1 (Clostridia); 2 of 12 orthologous groups present.

- RibD2, 5-amino-6-(5-phosphoribosylamino)uracil reductase (COG1985; EC 1.1.1.193): EUBC25_RS02885 (WP_230106751.1, 228 aa), EUBC25_RS07885 (WP_230104964.1, 238 aa)
- RibF1, FAD synthase (COG0196; EC 2.7.7.2): EUBC25_RS00270 (WP_230106265.1, 312 aa)
Not found in this genome: ribA (COG0807), gch3 (COG2429), ArfB (COG1402), RibD1 (COG0117), RibB (COG0108), RibE (COG0054), RibC (COG0307), RibCA (COG1731), RifK (COG1339), RibL (COG0615)
